Pathway: Folate biosynthesis - Streptococcus uberis
KEGG pathway sub00790
Organism: Streptococcus uberis (Prokaryotes > Bacteria > Bacilli > Streptococcus)
Projected from a reference pathway through KEGG orthologs, so not all of it need apply to this organism.
Class: Metabolism > Metabolism of cofactors and vitamins

## Tetrahydrofolate biosynthesis, GTP => THF (module M00126, partly present)
1) GTP => Formamidopyrimidine nucleoside triphosphate. GTP + H2O <=> Formamidopyrimidine nucleoside triphosphate (R00428, EC 3.5.4.16). Catalysed by GTP cyclohydrolase IA: folE (SUB0813).
2) Formamidopyrimidine nucleoside triphosphate => 2,5-Diaminopyrimidine nucleoside triphosphate. Formamidopyrimidine nucleoside triphosphate + H2O <=> 2,5-Diaminopyrimidine nucleoside triphosphate + Formate (R05046, EC 3.5.4.16). Catalysed by GTP cyclohydrolase IA: folE.
3) 2,5-Diaminopyrimidine nucleoside triphosphate <=> 2,5-Diamino-6-(5'-triphosphoryl-3',4'-trihydroxy-2'-oxopentyl)-amino-4-oxopyrimidine (R05048, EC 3.5.4.16). Catalysed by GTP cyclohydrolase IA: folE.
4) 2,5-Diamino-6-(5'-triphosphoryl-3',4'-trihydroxy-2'-oxopentyl)-amino-4-oxopyrimidine => 7,8-Dihydroneopterin 3'-triphosphate. 7,8-Dihydroneopterin 3'-triphosphate + H2O <=> 2,5-Diamino-6-(5'-triphosphoryl-3',4'-trihydroxy-2'-oxopentyl)-amino-4-oxopyrimidine (R04639, EC 3.5.4.16). Catalysed by GTP cyclohydrolase IA: folE.
5) 7,8-Dihydroneopterin 3'-triphosphate => Dihydroneopterin phosphate. Reaction R04638. No gene is listed for this step.
6) Dihydroneopterin phosphate => 7,8-Dihydroneopterin. Reaction R04621. No gene is listed for this step.
7) 7,8-Dihydroneopterin => 6-(Hydroxymethyl)-7,8-dihydropterin. 7,8-Dihydroneopterin <=> Glycolaldehyde + 6-(Hydroxymethyl)-7,8-dihydropterin (R03504, EC 4.1.2.25). Catalysed by 7,8-dihydroneopterin aldolase/epimerase/oxygenase: folQ (SUB0815).
8) 6-(Hydroxymethyl)-7,8-dihydropterin => 6-Hydroxymethyl-7,8-dihydropterin diphosphate. ATP + 6-(Hydroxymethyl)-7,8-dihydropterin <=> AMP + 6-Hydroxymethyl-7,8-dihydropterin diphosphate (R03503, EC 2.7.6.3). Catalysed by 2-amino-4-hydroxy-6-hydroxymethyldihydropteridine diphosphokinase: folK (SUB0816).
9) From the product of step 7: 6-(Hydroxymethyl)-7,8-dihydropterin => Dihydropteroate. 6-(Hydroxymethyl)-7,8-dihydropterin + 4-Aminobenzoate <=> Dihydropteroate + H2O (R03066, EC 2.5.1.15). Catalysed by dihydropteroate synthase: folP (SUB0814).
10) From the product of step 8: 6-Hydroxymethyl-7,8-dihydropterin diphosphate => Dihydropteroate. 6-Hydroxymethyl-7,8-dihydropterin diphosphate + 4-Aminobenzoate <=> Diphosphate + Dihydropteroate (R03067, EC 2.5.1.15). Catalysed by dihydropteroate synthase: folP.
11) Dihydropteroate => Dihydrofolate. ATP + Dihydropteroate + L-Glutamate <=> ADP + Orthophosphate + Dihydrofolate (R02237, EC 6.3.2.12, 6.3.2.17). Catalysed by dihydrofolate synthase / folylpolyglutamate synthase: folC1 (SUB0812).
12) Dihydrofolate <=> Tetrahydrofolate. Tetrahydrofolate + NAD+ <=> Dihydrofolate + NADH + H+ (R00936, EC 1.5.1.3). Catalysed by dihydrofolate reductase: dyr (SUB0772). Alternatively: Tetrahydrofolate + NADP+ <=> Dihydrofolate + NADPH + H+ (R00939, EC 1.5.1.3). Catalysed by dihydrofolate reductase: dyr.

## Further reactions
- 7,8-Dihydroneopterin => 7,8-Dihydroxanthopterin. 7,8-Dihydroneopterin + Oxygen <=> 7,8-Dihydroxanthopterin + Formate + Glycolaldehyde (R11037, EC 1.13.11.81). Catalysed by 7,8-dihydroneopterin aldolase/epimerase/oxygenase: folQ.
- 7,8-Dihydroneopterin <=> 7,8-Dihydromonapterin (R11073, EC 5.1.99.8). Catalysed by 7,8-dihydroneopterin aldolase/epimerase/oxygenase: folQ.
- Dihydrofolate <=> Folate. Dihydrofolate + NAD+ <=> Folate + NADH + H+ (R02235, EC 1.5.1.3). Catalysed by dihydrofolate reductase: dyr.
- Folate => Tetrahydrofolate. Tetrahydrofolate + 2 NAD+ <=> Folate + 2 NADH + 2 H+ (R00937, EC 1.5.1.3). Catalysed by dihydrofolate reductase: dyr.
- Tetrahydrofolate <=> THF-L-glutamate. ATP + Tetrahydrofolate + L-Glutamate <=> ADP + Orthophosphate + THF-L-glutamate (R00942, EC 6.3.2.17). Catalysed by dihydrofolate synthase / folylpolyglutamate synthase: folC1.
- Folate => Tetrahydrofolate. Tetrahydrofolate + 2 NADP+ <=> Folate + 2 NADPH + 2 H+ (R00940, EC 1.5.1.3). Catalysed by dihydrofolate reductase: dyr.
- Dihydrofolate <=> Folate. Dihydrofolate + NADP+ <=> Folate + NADPH + H+ (R02236, EC 1.5.1.3). Catalysed by dihydrofolate reductase: dyr.
- 7,8-Dihydrobiopterin => Tetrahydrobiopterin. Tetrahydrobiopterin + NADP+ <=> 7,8-Dihydrobiopterin + NADPH + H+ (R11765, EC 1.5.1.3). Catalysed by dihydrofolate reductase: dyr.
- THF-polyglutamate <=> THF-polyglutamate. ATP + THF-polyglutamate(n) + L-Glutamate <=> ADP + Orthophosphate + THF-polyglutamate(n+1) (R04241, EC 6.3.2.17). Catalysed by dihydrofolate synthase / folylpolyglutamate synthase: folC1.

## Compounds on the reference map, across all species
GTP; Tetrahydrofolate; 5-Phospho-alpha-D-ribose 1-diphosphate; 4-Hydroxybenzoate; Chorismate; Glycolaldehyde; Dihydrobiopterin; Tetrahydrobiopterin; Dihydrofolate; Folate; 4-Aminobenzoate; Sepiapterin; Dihydropteroate; 5,6,7,8-Tetrahydromethanopterin; 6-(Hydroxymethyl)-7,8-dihydropterin; 2,5-Diamino-6-(5-phospho-D-ribosylamino)pyrimidin-4(3H)-one; Pyrimidodiazepine; 7,8-Dihydrobiopterin; THF-polyglutamate; 6-Pyruvoyltetrahydropterin; 6-Lactoyl-5,6,7,8-tetrahydropterin; 6-Hydroxymethyl-7,8-dihydropterin diphosphate; 7,8-Dihydroneopterin; 7,8-Dihydroneopterin 3'-triphosphate; Formamidopyrimidine nucleoside triphosphate; 2,5-Diaminopyrimidine nucleoside triphosphate; Molybdopterin; Dihydroneopterin phosphate; Neopterin; 7,8-Dihydromethanopterin; 2,5-Diamino-6-(5'-triphosphoryl-3',4'-trihydroxy-2'-oxopentyl)-amino-4-oxopyrimidine; Biopterin; THF-L-glutamate; 4-Amino-4-deoxychorismate; 4a-Hydroxytetrahydrobiopterin; 7-Cyano-7-carbaguanine; 7-Aminomethyl-7-carbaguanine; Molybdoenzyme molybdenum cofactor; Precursor Z; Tetrahydrosarcinapterin; Adenylated molybdopterin; Guanylyl molybdenum cofactor; 6-Carboxy-5,6,7,8-tetrahydropterin; 7-Carboxy-7-carbaguanine; L-threo-Tetrahydrobiopterin; 4-(beta-D-Ribofuranosyl)aniline 5'-phosphate; N-[(7,8-Dihydropterin-6-yl)methyl]-4-(beta-D-ribofuranosyl)aniline 5'-phosphate; 7,8-Dihydroneopterin 2'-phosphate; 7,8-Dihydroneopterin 2',3'-cyclic phosphate; 5,6,7,8-Tetrahydromonapterin; 7,8-Dihydromonapterin; 7,8-Dihydroxanthopterin; 7,8-Dihydromonapterin 3'-triphosphate; 4-(beta-D-Ribofuranosyl)phenol 5'-phosphate; (8S)-3',8-Cyclo-7,8-dihydroguanosine 5'-triphosphate; Cytidylyl molybdenum cofactor; Thio-molybdenum cofactor; 6-(1'-Hydroxy-2'-oxopropyl)-tetrahydropterin

## Related pathways
- Purine metabolism; Benzoate degradation; Phenylalanine, tyrosine and tryptophan biosynthesis; One carbon pool by folate; Methane metabolism
